# alpha-Linolenic acid metabolism - Alteromonas mediterranea U8
KEGG pathway amao00592
Organism: Alteromonas mediterranea U8 (Prokaryotes > Bacteria > other Gammaproteobacteria > Alteromonas)
The steps and any description are KEGG's general ones. This genome's genes are matched to them by orthology.
Class: Metabolism > Lipid metabolism

Reactions
* 3-Oxo-OPC8-CoA => OPC6-CoA. OPC6-CoA + Acetyl-CoA <=> CoA + 3-Oxo-OPC8-CoA (R07891, EC 2.3.1.16). Catalysed by acetyl-CoA acyltransferase: fadA (I634_03135), fadI (I634_06270), I634_08470.
* 3-Oxo-OPC6-CoA => OPC4-CoA. OPC4-CoA + Acetyl-CoA <=> CoA + 3-Oxo-OPC6-CoA (R07895, EC 2.3.1.16). Catalysed by acetyl-CoA acyltransferase: fadA, fadI, I634_08470.
* 3-Oxo-OPC4-CoA => (+)-7-Isojasmonic acid CoA. (+)-7-Isojasmonic acid CoA + Acetyl-CoA <=> CoA + 3-Oxo-OPC4-CoA (R07899, EC 2.3.1.16). Catalysed by acetyl-CoA acyltransferase: fadA, fadI, I634_08470.
* Phosphatidylcholine => (9Z,12Z,15Z)-Octadecatrienoic acid. Phosphatidylcholine + H2O <=> 1-Acyl-sn-glycero-3-phosphocholine + (9Z,12Z,15Z)-Octadecatrienoic acid (R07859, EC 3.1.1.4). Catalysed by phospholipase A1/A2: I634_13155; TAG lipase / steryl ester hydrolase / phospholipase A2 / LPA acyltransferase: I634_12370.
* Phosphatidylcholine => (9Z,12Z,15Z)-Octadecatrienoic acid. Phosphatidylcholine + H2O <=> 2-Acyl-sn-glycero-3-phosphocholine + (9Z,12Z,15Z)-Octadecatrienoic acid (R07860, EC 3.1.1.32). Catalysed by phospholipase A1/A2: I634_13155.
